Galactosylcyclitol biosynthesis

Organism: Arabidopsis lyrata
Source: Plant Reactome R-ALY-1119341; GO: carbohydrate derivative biosynthetic process (GO:1901137)

Inferred computationally, by protein orthology, from the curated rice pathway; names of forms and residue numbers follow that pathway's proteins.

Parent pathway: Secondary metabolism

Steps (the source gives no order):

Step 1. D-ononitol+galactinol->D-galactosylononitol+myo-inositol
Inputs: D-ononitol + galactinol
Outputs: D-galactosylononitol + myo-inositol
Location: cytosol
Where:
  galactinol = alpha-D-galactosyl-(1->3)-1D-myo-inositol

Step 2. D-pinitol+galactinol->galactopinitol A+myo-inositol
Inputs: D-pinitol + galactinol
Outputs: galactopinitol A + myo-inositol
Location: cytosol
Enzyme or catalyst: galactosyltransferase family, hexosyltransferase activity (EC 2.4.1)
Where:
  galactosyltransferase family = any of Homologues of galactosyltransferase family protein (LOC_OS06G07905.1), Homologues of galactosyltransferase (LOC_OS02G35870.1), Al_scaffold_0007_2074
  Homologues of galactosyltransferase family protein (LOC_OS06G07905.1) = any of LOC9303330, LOC9314916
  Homologues of galactosyltransferase (LOC_OS02G35870.1) = any of LOC9323766, scaffold_104268.1, LOC9326547

Participating genes (6): Al_scaffold_0007_2074, LOC9303330, LOC9314916, LOC9323766, LOC9326547, scaffold_104268.1